Tetrahydrofolate interconversion in Crypturellus soui

Class: One-carbon metabolism. Proteins placed by automatic annotation (unreviewed entries).

Member: glycine hydroxymethyltransferase (EC 2.1.2.1). Genes: Shmt1_0 (CRYSOU_R02699, A0A7K4KSV8), Shmt1_1 (CRYSOU_R01413, A0A7K4L227)
  (6R)-5,10-methylene-5,6,7,8-tetrahydrofolate + glycine + H2O = (6S)-5,6,7,8-tetrahydrofolate + L-serine [RHEA:15481]
Member: methylenetetrahydrofolate reductase (NADPH) (EC 1.5.1.53); methylenetetrahydrofolate reductase [NAD(P)H] (EC 1.5.1.20). Genes: Mthfr (CRYSOU_R02518, A0A7K4KM53)
  (6S)-5-methyl-5,6,7,8-tetrahydrofolate + NADP(+) = (6R)-5,10-methylene-5,6,7,8-tetrahydrofolate + NADPH + H(+) [RHEA:19817]
Member: methenyltetrahydrofolate cyclohydrolase (EC 3.5.4.9); formate--tetrahydrofolate ligase (EC 6.3.4.3). Genes: Mthfd1 (CRYSOU_R12580, A0A7K4KXR6)
  (6R)-5,10-methenyltetrahydrofolate + H2O = (6R)-10-formyltetrahydrofolate + H(+) [RHEA:23700]
  (6S)-5,6,7,8-tetrahydrofolate + formate + ATP = (6R)-10-formyltetrahydrofolate + ADP + phosphate [RHEA:20221]
Other members. Genes: Mthfd1l (CRYSOU_R00688, A0A7K4JXZ0), Shmt2 (CRYSOU_R12690, A0A7K4KX41)
